Organism: Setaria viridis
Source: MapMan bin assignment (PLAZA 5.0)

Genes assigned to this bin (1):
- LOC117865016 (uncharacterized LOC117865016)

MapMan bin: RNA processing > RNA surveillance > exosome complex > EXO9 core complex > component RRP42
Identifier: 16.4.1.1.3
Parent bin: RNA processing > RNA surveillance > exosome complex > EXO9 core complex
